Methylglyoxal degradation in Cryptococcus neoformans H99

Class: Secondary metabolite metabolism. Proteins placed by automatic annotation (unreviewed entries).

Sub-pathway: (R)-lactate from methylglyoxal
Step 1 of 2: lactoylglutathione lyase (EC 4.4.1.5). Genes: CNAG_04219 (J9VU85)
  (R)-S-lactoylglutathione = methylglyoxal + glutathione [RHEA:19069]
Step 2 of 2: hydroxyacylglutathione hydrolase (EC 3.1.2.6). Genes: CNAG_01128 (J9VL99)
  an S-(2-hydroxyacyl)glutathione + H2O = a 2-hydroxy carboxylate + glutathione + H(+) [RHEA:21864]
